Erythritol degradation in Pyruvatibacter mobilis

Class: Carbohydrate metabolism. Proteins placed by automatic annotation (unreviewed entries).

Member: L-erythrulose-1-phosphate isomerase (EC 5.3.1.33). Genes: tpiA (GTQ45_10410, A0A845QCJ1)
  L-erythrulose 1-phosphate = D-erythrulose 4-phosphate [RHEA:49588]
